Path2Models BMID000000141255: Benzoate degradation
Organism: Xenopus tropicalis
3 reactions and 6 genes.
The model assigns no subsystems; reactions are grouped by the KEGG pathway of their KEGG reaction, so a group may be only a fragment of its pathway. Arrows are two-way because the pipeline did not curate directions.

reaction | equation | compartment | EC | gene rule | PMID
MNXR1863_i: (S)-3-Hydroxybutanoyl-CoA hydro-lyase | H2O + crotonoyl-CoA(4-) ⇌ (S)-3-hydroxybutanoyl-CoA(4-) | intracellular | 4.2.1.-, 4.2.1.116, 4.2.1.17, 4.2.1.55 | ehhadh or hadha or echs1 | -
MNXR5688_i: (S)-3-Hydroxybutanoyl-CoA:NADP+ oxidoreductase | H(+) + acetoacetyl-CoA(4-) + NADPH ⇌ (S)-3-hydroxybutanoyl-CoA(4-) + NADP(+) | intracellular | 1.1.1.157, 1.1.1.35 | ehhadh or hadh | -
MNXR341_i: Acetyl-CoA:acetyl-CoA C-acetyltransferase | CoA + acetoacetyl-CoA(4-) ⇌ 2 acetyl-CoA(4-) | intracellular | 2.3.1.16, 2.3.1.9 | acat2 or acat1 | -